Pathway: Fatty acid degradation - Ochotona princeps (American pika)
KEGG pathway opi00071
Organism: Ochotona princeps (American pika) (Eukaryotes > Animals > Mammals > Lagomorpha)
Genes are placed on KEGG's reference pathway by orthology. The organism may not use every step.
Class: Metabolism > Lipid metabolism

[beta-Oxidation (module M00087, complete in this genome)]
1. Palmitoyl-CoA => trans-Hexadec-2-enoyl-CoA. Palmitoyl-CoA + FAD <=> trans-Hexadec-2-enoyl-CoA + FADH2 (R01279, EC 1.3.3.6, 1.3.8.7, 1.3.8.8, 1.3.8.9). Catalysed by acyl-CoA oxidase: ACOX3 (101519244), ACOX1 (101528083); acyl-CoA dehydrogenase: ACADM (101518978); long-chain-acyl-CoA dehydrogenase: ACADL (101528752); very long chain acyl-CoA dehydrogenase: ACADVL (101517023).
2. trans-Hexadec-2-enoyl-CoA <=> (S)-3-Hydroxyhexadecanoyl-CoA. (S)-3-Hydroxyhexadecanoyl-CoA <=> trans-Hexadec-2-enoyl-CoA + H2O (R04738, EC 4.2.1.17). Catalysed by enoyl-CoA hydratase: ECHS1 (101523664); enoyl-CoA hydratase / 3-hydroxyacyl-CoA dehydrogenase / 3,2-trans-enoyl-CoA isomerase: EHHADH (101522356); enoyl-CoA hydratase / long-chain 3-hydroxyacyl-CoA dehydrogenase: HADHA (101531960).
3. (S)-3-Hydroxyhexadecanoyl-CoA <=> 3-Oxopalmitoyl-CoA. (S)-3-Hydroxyhexadecanoyl-CoA + NAD+ <=> 3-Oxopalmitoyl-CoA + NADH + H+ (R04737, EC 1.1.1.211, 1.1.1.35). Catalysed by 3-hydroxyacyl-CoA dehydrogenase: HADH (101535877); enoyl-CoA hydratase / 3-hydroxyacyl-CoA dehydrogenase / 3,2-trans-enoyl-CoA isomerase: EHHADH; enoyl-CoA hydratase / long-chain 3-hydroxyacyl-CoA dehydrogenase: HADHA.
4. 3-Oxopalmitoyl-CoA <=> Tetradecanoyl-CoA + Acetyl-CoA. Tetradecanoyl-CoA + Acetyl-CoA <=> CoA + 3-Oxopalmitoyl-CoA (R03991, EC 2.3.1.16). Catalysed by acetyl-CoA acyltransferase 2: ACAA2 (101529594); acetyl-CoA acyltransferase: HADHB (101532201); acetyl-CoA acyltransferase 1: ACAA1 (101536593).
5. Tetradecanoyl-CoA => trans-Tetradec-2-enoyl-CoA. Tetradecanoyl-CoA + FAD <=> trans-Tetradec-2-enoyl-CoA + FADH2 (R03990, EC 1.3.3.6, 1.3.8.7, 1.3.8.8, 1.3.8.9). Catalysed by acyl-CoA oxidase: ACOX3, ACOX1; acyl-CoA dehydrogenase: ACADM; long-chain-acyl-CoA dehydrogenase: ACADL; very long chain acyl-CoA dehydrogenase: ACADVL.
6. trans-Tetradec-2-enoyl-CoA <=> (S)-3-Hydroxytetradecanoyl-CoA. (S)-3-Hydroxytetradecanoyl-CoA <=> trans-Tetradec-2-enoyl-CoA + H2O (R04740, EC 4.2.1.17). Catalysed by enoyl-CoA hydratase: ECHS1; enoyl-CoA hydratase / 3-hydroxyacyl-CoA dehydrogenase / 3,2-trans-enoyl-CoA isomerase: EHHADH; enoyl-CoA hydratase / long-chain 3-hydroxyacyl-CoA dehydrogenase: HADHA.
7. (S)-3-Hydroxytetradecanoyl-CoA <=> 3-Oxotetradecanoyl-CoA. (S)-3-Hydroxytetradecanoyl-CoA + NAD+ <=> 3-Oxotetradecanoyl-CoA + NADH (R04739, EC 1.1.1.211, 1.1.1.35). Catalysed by 3-hydroxyacyl-CoA dehydrogenase: HADH; enoyl-CoA hydratase / 3-hydroxyacyl-CoA dehydrogenase / 3,2-trans-enoyl-CoA isomerase: EHHADH; enoyl-CoA hydratase / long-chain 3-hydroxyacyl-CoA dehydrogenase: HADHA.
8. 3-Oxotetradecanoyl-CoA <=> Lauroyl-CoA + Acetyl-CoA. Lauroyl-CoA + Acetyl-CoA <=> CoA + 3-Oxotetradecanoyl-CoA (R03858, EC 2.3.1.16). Catalysed by acetyl-CoA acyltransferase 2: ACAA2; acetyl-CoA acyltransferase: HADHB; acetyl-CoA acyltransferase 1: ACAA1.
9. Lauroyl-CoA => 2-trans-Dodecenoyl-CoA. Lauroyl-CoA + FAD <=> 2-trans-Dodecenoyl-CoA + FADH2 (R03857, EC 1.3.3.6, 1.3.8.7, 1.3.8.8). Catalysed by acyl-CoA oxidase: ACOX3, ACOX1; acyl-CoA dehydrogenase: ACADM; long-chain-acyl-CoA dehydrogenase: ACADL.
10. 2-trans-Dodecenoyl-CoA <=> (S)-3-Hydroxydodecanoyl-CoA. (S)-3-Hydroxydodecanoyl-CoA <=> 2-trans-Dodecenoyl-CoA + H2O (R04170, EC 4.2.1.17). Catalysed by enoyl-CoA hydratase: ECHS1; enoyl-CoA hydratase / 3-hydroxyacyl-CoA dehydrogenase / 3,2-trans-enoyl-CoA isomerase: EHHADH; enoyl-CoA hydratase / long-chain 3-hydroxyacyl-CoA dehydrogenase: HADHA.
11. (S)-3-Hydroxydodecanoyl-CoA <=> 3-Oxododecanoyl-CoA. (S)-3-Hydroxydodecanoyl-CoA + NAD+ <=> 3-Oxododecanoyl-CoA + NADH + H+ (R04741, EC 1.1.1.211, 1.1.1.35). Catalysed by 3-hydroxyacyl-CoA dehydrogenase: HADH; enoyl-CoA hydratase / 3-hydroxyacyl-CoA dehydrogenase / 3,2-trans-enoyl-CoA isomerase: EHHADH; enoyl-CoA hydratase / long-chain 3-hydroxyacyl-CoA dehydrogenase: HADHA.
12. 3-Oxododecanoyl-CoA <=> Decanoyl-CoA + Acetyl-CoA. Decanoyl-CoA + Acetyl-CoA <=> CoA + 3-Oxododecanoyl-CoA (R04742, EC 2.3.1.16). Catalysed by acetyl-CoA acyltransferase 2: ACAA2; acetyl-CoA acyltransferase: HADHB; acetyl-CoA acyltransferase 1: ACAA1.
13. Decanoyl-CoA => trans-Dec-2-enoyl-CoA. Decanoyl-CoA + FAD <=> trans-Dec-2-enoyl-CoA + FADH2 (R04754, EC 1.3.3.6, 1.3.8.7, 1.3.8.8). Catalysed by acyl-CoA oxidase: ACOX3, ACOX1; acyl-CoA dehydrogenase: ACADM; long-chain-acyl-CoA dehydrogenase: ACADL.
14. trans-Dec-2-enoyl-CoA <=> (S)-Hydroxydecanoyl-CoA. (S)-Hydroxydecanoyl-CoA <=> trans-Dec-2-enoyl-CoA + H2O (R04744, EC 4.2.1.17). Catalysed by enoyl-CoA hydratase: ECHS1; enoyl-CoA hydratase / 3-hydroxyacyl-CoA dehydrogenase / 3,2-trans-enoyl-CoA isomerase: EHHADH; enoyl-CoA hydratase / long-chain 3-hydroxyacyl-CoA dehydrogenase: HADHA.
15. (S)-Hydroxydecanoyl-CoA <=> 3-Oxodecanoyl-CoA. (S)-Hydroxydecanoyl-CoA + NAD+ <=> 3-Oxodecanoyl-CoA + NADH + H+ (R04743, EC 1.1.1.211, 1.1.1.35). Catalysed by 3-hydroxyacyl-CoA dehydrogenase: HADH; enoyl-CoA hydratase / 3-hydroxyacyl-CoA dehydrogenase / 3,2-trans-enoyl-CoA isomerase: EHHADH; enoyl-CoA hydratase / long-chain 3-hydroxyacyl-CoA dehydrogenase: HADHA.
16. 3-Oxodecanoyl-CoA <=> Octanoyl-CoA + Acetyl-CoA. Octanoyl-CoA + Acetyl-CoA <=> CoA + 3-Oxodecanoyl-CoA (R03778, EC 2.3.1.16). Catalysed by acetyl-CoA acyltransferase 2: ACAA2; acetyl-CoA acyltransferase: HADHB; acetyl-CoA acyltransferase 1: ACAA1.
17. Octanoyl-CoA => trans-Oct-2-enoyl-CoA. Octanoyl-CoA + FAD <=> trans-Oct-2-enoyl-CoA + FADH2 (R03777, EC 1.3.3.6, 1.3.8.7, 1.3.8.8). Catalysed by acyl-CoA oxidase: ACOX3, ACOX1; acyl-CoA dehydrogenase: ACADM; long-chain-acyl-CoA dehydrogenase: ACADL.
18. trans-Oct-2-enoyl-CoA <=> (S)-3-Hydroxyoctanoyl-CoA. (S)-3-Hydroxyoctanoyl-CoA <=> trans-Oct-2-enoyl-CoA + H2O (R04746, EC 4.2.1.17). Catalysed by enoyl-CoA hydratase: ECHS1; enoyl-CoA hydratase / 3-hydroxyacyl-CoA dehydrogenase / 3,2-trans-enoyl-CoA isomerase: EHHADH; enoyl-CoA hydratase / long-chain 3-hydroxyacyl-CoA dehydrogenase: HADHA.
19. (S)-3-Hydroxyoctanoyl-CoA <=> 3-Oxooctanoyl-CoA. (S)-3-Hydroxyoctanoyl-CoA + NAD+ <=> 3-Oxooctanoyl-CoA + NADH + H+ (R04745, EC 1.1.1.211, 1.1.1.35). Catalysed by 3-hydroxyacyl-CoA dehydrogenase: HADH; enoyl-CoA hydratase / 3-hydroxyacyl-CoA dehydrogenase / 3,2-trans-enoyl-CoA isomerase: EHHADH; enoyl-CoA hydratase / long-chain 3-hydroxyacyl-CoA dehydrogenase: HADHA.
20. 3-Oxooctanoyl-CoA <=> Hexanoyl-CoA + Acetyl-CoA. Hexanoyl-CoA + Acetyl-CoA <=> CoA + 3-Oxooctanoyl-CoA (R04747, EC 2.3.1.16). Catalysed by acetyl-CoA acyltransferase 2: ACAA2; acetyl-CoA acyltransferase: HADHB; acetyl-CoA acyltransferase 1: ACAA1.
21. Hexanoyl-CoA => trans-Hex-2-enoyl-CoA. Hexanoyl-CoA + FAD <=> trans-Hex-2-enoyl-CoA + FADH2 (R04751, EC 1.3.3.6, 1.3.8.1, 1.3.8.5, 1.3.8.7, 1.3.8.8). Catalysed by acyl-CoA oxidase: ACOX3, ACOX1; butyryl-CoA dehydrogenase: ACADS (101525368); acyl-CoA dehydrogenase: ACADM; long-chain-acyl-CoA dehydrogenase: ACADL; short-chain 2-methylacyl-CoA dehydrogenase: ACADSB (101520488).
22. trans-Hex-2-enoyl-CoA <=> (S)-Hydroxyhexanoyl-CoA. (S)-Hydroxyhexanoyl-CoA <=> trans-Hex-2-enoyl-CoA + H2O (R04749, EC 4.2.1.17). Catalysed by enoyl-CoA hydratase: ECHS1; enoyl-CoA hydratase / 3-hydroxyacyl-CoA dehydrogenase / 3,2-trans-enoyl-CoA isomerase: EHHADH; enoyl-CoA hydratase / long-chain 3-hydroxyacyl-CoA dehydrogenase: HADHA.
23. (S)-Hydroxyhexanoyl-CoA <=> 3-Oxohexanoyl-CoA. (S)-Hydroxyhexanoyl-CoA + NAD+ <=> 3-Oxohexanoyl-CoA + NADH + H+ (R04748, EC 1.1.1.211, 1.1.1.35). Catalysed by 3-hydroxyacyl-CoA dehydrogenase: HADH; enoyl-CoA hydratase / 3-hydroxyacyl-CoA dehydrogenase / 3,2-trans-enoyl-CoA isomerase: EHHADH; enoyl-CoA hydratase / long-chain 3-hydroxyacyl-CoA dehydrogenase: HADHA.
24. 3-Oxohexanoyl-CoA <=> Butanoyl-CoA + Acetyl-CoA. Acetyl-CoA + Butanoyl-CoA <=> CoA + 3-Oxohexanoyl-CoA (R01177, EC 2.3.1.16, 2.3.1.9). Catalysed by acetyl-CoA C-acetyltransferase: ACAT1 (101532131), ACAT2 (101532172); acetyl-CoA acyltransferase 2: ACAA2; acetyl-CoA acyltransferase: HADHB; acetyl-CoA acyltransferase 1: ACAA1.
25. Butanoyl-CoA => Crotonoyl-CoA. Butanoyl-CoA + FAD <=> FADH2 + Crotonoyl-CoA (R01175, EC 1.3.3.6, 1.3.8.1, 1.3.8.7). Catalysed by acyl-CoA oxidase: ACOX3, ACOX1; butyryl-CoA dehydrogenase: ACADS; acyl-CoA dehydrogenase: ACADM; short-chain 2-methylacyl-CoA dehydrogenase: ACADSB.
26. Crotonoyl-CoA <=> (S)-3-Hydroxybutanoyl-CoA. (S)-3-Hydroxybutanoyl-CoA <=> Crotonoyl-CoA + H2O (R03026, EC 4.2.1.17). Catalysed by enoyl-CoA hydratase: ECHS1; enoyl-CoA hydratase / 3-hydroxyacyl-CoA dehydrogenase / 3,2-trans-enoyl-CoA isomerase: EHHADH; enoyl-CoA hydratase / long-chain 3-hydroxyacyl-CoA dehydrogenase: HADHA.
27. (S)-3-Hydroxybutanoyl-CoA <=> Acetoacetyl-CoA. (S)-3-Hydroxybutanoyl-CoA + NAD+ <=> Acetoacetyl-CoA + NADH + H+ (R01975, EC 1.1.1.35). Catalysed by 3-hydroxyacyl-CoA dehydrogenase: HADH; enoyl-CoA hydratase / 3-hydroxyacyl-CoA dehydrogenase / 3,2-trans-enoyl-CoA isomerase: EHHADH.
28. Acetoacetyl-CoA <=> Acetyl-CoA. 2 Acetyl-CoA <=> CoA + Acetoacetyl-CoA (R00238, EC 2.3.1.16, 2.3.1.9). Catalysed by acetyl-CoA C-acetyltransferase: ACAT1, ACAT2; acetyl-CoA acyltransferase 2: ACAA2; acetyl-CoA acyltransferase: HADHB; acetyl-CoA acyltransferase 1: ACAA1.

[Further reactions]
Hexadecanoic acid <=> Palmitoyl-CoA. ATP + Hexadecanoic acid + CoA <=> AMP + Palmitoyl-CoA + Diphosphate (R01280, EC 6.2.1.3). Catalysed by long-chain-fatty-acid---CoA ligase: ACSL6 (101521558), ACSL5 (101526384), ACSL3 (101528909), ACSL4 (101529210), ACSL1 (101531065); long-chain-fatty-acid---CoA ligase: ACSBG1 (101521672), 101527256, ACSBG2 (101527506).
L-Palmitoylcarnitine => Palmitoyl-CoA. Palmitoyl-CoA + L-Carnitine <=> CoA + L-Palmitoylcarnitine (R01923, EC 2.3.1.21). Catalysed by carnitine O-palmitoyltransferase 1, liver isoform: 101517526, 101518024; carnitine O-palmitoyltransferase 2: CPT2 (101522484); carnitine O-palmitoyltransferase 1, muscle isoform: CPT1B (101526250); carnitine O-palmitoyltransferase 1, brain isoform: CPT1C (101528514).
Glutaryl-CoA => Crotonoyl-CoA. Glutaryl-CoA + FAD <=> FADH2 + Crotonoyl-CoA + CO2 (R02487, EC 1.3.8.6). Catalysed by glutaryl-CoA dehydrogenase: GCDH (101522425).
cis,cis-3,6-Dodecadienoyl-CoA <=> trans,cis-Lauro-2,6-dienoyl-CoA (R04756, EC 5.3.3.8). Catalysed by enoyl-CoA hydratase / 3-hydroxyacyl-CoA dehydrogenase / 3,2-trans-enoyl-CoA isomerase: EHHADH; Delta3-Delta2-enoyl-CoA isomerase: ECI1 (101527220); Delta3-Delta2-enoyl-CoA isomerase: ECI2 (101521282).
Primary alcohol <=> Aldehyde. Primary alcohol + NAD+ <=> Aldehyde + NADH + H+ (R00623, EC 1.1.1.1). Catalysed by alcohol dehydrogenase 4: 101516927.
Aldehyde <=> Fatty acid. Aldehyde + NAD+ + H2O <=> Fatty acid + NADH + H+ (R00631, EC 1.2.1.3). Catalysed by aldehyde dehydrogenase (NAD+): ALDH1B1 (101523911), ALDH3A2 (101525967), ALDH2 (101531692); aldehyde dehydrogenase family 9 member A1: ALDH9A1 (101524250); aldehyde dehydrogenase family 7 member A1: ALDH7A1 (101518224).
Fatty acid => omega-Hydroxy fatty acid. Fatty acid + Oxygen + [Reduced NADPH---hemoprotein reductase] <=> omega-Hydroxy fatty acid + [Oxidized NADPH---hemoprotein reductase] + H2O (R01348, EC 1.14.14.80). Catalysed by long-chain fatty acid omega-monooxygenase: 101525859; long-chain fatty acid omega-monooxygenase: 101530008, 101530261.

[Modules complete in this genome]
beta-Oxidation, acyl-CoA synthesis (M00086)
beta-Oxidation (M00087)
